Lipids in Shewanella benthica KT99
Subsystem of EMBL GEMs Shewanella benthica KT99, a genome-scale metabolic model of Shewanella benthica KT99. It holds 4 reactions and 2 genes.
The model file names no subsystems; reactions are grouped by the subsystem or pathway that their identifiers have in BiGG, VMH, KEGG or MetaCyc, so a group may be only a fragment of its pathway.

- Acetyl-CoA + Decanoyl CoA ⇌ 3-Oxododecanoyl-CoA + Coenzyme A in the cytosol. Acetyl CoA C acyltransferase  decanoyl CoA (EC 2.3.1.16), no gene assigned.
- Acetyl-CoA + Dodecanoyl CoA n C120CoA ⇌ 3-Oxotetradecanoyl-CoA + Coenzyme A in the cytosol. Acetyl CoA C acyltransferase  dodecanoyl CoA, no gene assigned.
- Nicotinamide adenine dinucleotide + Decanoyl CoA ⇌ Trans-Dec-2-enoyl-CoA + H+ + Nicotinamide adenine dinucleotide - reduced in the cytosol. Acyl CoA dehydrogenase  decanoyl CoA (EC 1.1.1, 1.3.99.3), encoded by WP_005500831.1 or WP_005500950.1.
- Nicotinamide adenine dinucleotide + Dodecanoyl CoA n C120CoA ⇌ H+ + Nicotinamide adenine dinucleotide - reduced + Trans Dodec 2 enoyl CoA in the cytosol. Acyl CoA dehydrogenase  dodecanoyl CoA, encoded by WP_005500831.1 or WP_005500950.1.

Genes: WP_005500831.1, WP_005500950.1